AGORA2 Helicobacter hepaticus ATCC 51449: Reactions with no subsystem
Organism: Helicobacter hepaticus ATCC 51449
1 reaction.

- 0.0079397 10-Formyltetrahydrofolate + 0.0079397 2-Demethylmenaquinone 8 + 0.0079397 5-Methyltetrahydrofolate + 0.0079397 acyl carrier protein + 0.0018061 Peptidoglycan polymer (n subunits) + 0.0079397 Adenosylcobalamin + 0.26756 L-alanine + 0.0079397 S-Adenosyl-L-methionine + 0.1934 L-arginine + 0.14833 L-asparagine + 0.14833 L-aspartate + 41.2914 ATP + 0.0079397 calcium(2+) + 0.0079397 Chloride + 0.0085871 cardiolipin (tetraoctadecanoyl, n-C18:0) + 0.0085871 cardiolipin (14-methyl-hexadecanoyl, anteiso-C17) + 0.0085871 cardiolipin (15-methyl-hexadecanoyl, iso-C17) + 0.0079397 CoA + 0.0079397 Co2+ + 0.025039 core oligosaccharide lipid A + 0.026124 CTP + 0.0079397 Cu2+ + 0.056954 L-cysteine + 0.017228 dATP + 0.0096489 dCTP + 0.0096489 dGTP + DNA replication + 0.017228 dTTP + 0.0079397 FAD + 0.0079397 Fe2+ + 0.0079397 Fe3+ + 0.261 L-glutamine + 0.261 L-glutamate + 0.40933 Glycine + 0.0079397 Reduced glutathione + 0.042403 GTP + 41.257 H+ + 0.081948 L-histidine + 0.27043 L-isoleucine + 0.0079397 potassium + 0.02504 KDO(2)-lipid IV(A) with laurate + 0.34746 L-leucine + 0.3237 L-lysine + 0.1135 L-methionine + 0.0079397 magnesium + 0.0079397 Mn2+ + 0.0079397 Menaquinone 8 + 0.0079397 NAD+ + 0.0079397 NADP+ + 0.0085871 phosphatidylethanolamine (dioctadecanoyl, n-C18:0) + 0.0085871 Phosphatidylethanolamine (14-methyl-hexadecanoyl, anteiso-C17) + 0.0085871 Phosphatidylethanolamine (15-methyl-hexadecanoyl, iso-C17) + 0.0085871 Phosphatidylglycerol (dioctadecanoyl, n-C18:0) + 0.0085871 Phosphatidylglycerol (14-methyl-hexadecanoyl, anteiso-C17) + 0.0085871 Phosphatidylglycerol (15-methyl-hexadecanoyl, iso-C17) + 0.17619 L-phenylalanine + 0.0079397 Protoheme + 0.16103 L-proline + Protein biosynthesis + 0.0079397 Putrescine + 0.0079397 Pyridoxal 5-phosphate + 0.0079397 Ubiquinone-8 + 0.0079397 Riboflavin + RNA transcription + 0.21675 L-serine + 0.0079397 Siroheme + 0.0079397 sulfate + 0.0079397 Spermidine + 0.0079397 5,6,7,8-Tetrahydrofolate + 0.0079397 Thiamine diphosphate + 0.18684 L-threonine + 0.054496 L-tryptophan + 0.11104 L-tyrosine + 0.0018061 Undecaprenyl diphosphate + 0.028225 UTP + 0.30772 L-valine + 0.0079397 Zinc -> 0.0072242 Peptidoglycan polymer (n-1 subunits) + 41.257 ADP + 0.0079397 apoprotein + Produced biomass + 0.0079397 Cobinamide + 0.0079397 5,6-Dimethylbenzimidazole + 45.354 H2O + 41.2491 phosphate + 0.1849 Diphosphate in the cytoplasm. bio1, no gene assigned.